Cell wall organisation > pectin > xylogalacturonan > biosynthesis > xylogalacturonan xylosyltransferase
Capsicum annuum, MapMan bin assignment (PLAZA 5.0)

Identifier: 21.3.4.1.1
Parent bin: Cell wall organisation > pectin > xylogalacturonan > biosynthesis

Genes assigned to this bin (7):
CAN.G1214.4 CAN.G1830.5 CAN.G450.5 CAN.G541.20 CAN.G541.21 CAN.G669.2 CAN.G766.3
